A KEGG organism pathway
Organism: Pseudomonas kribbensis (Prokaryotes > Bacteria > other Gammaproteobacteria > Pseudomonas)
The steps and any description are KEGG's general ones. This genome's genes are matched to them by orthology.
Only part of this genome's gene assignments is listed here.

## Reaction sequence 1 (genes listed for only part of it)
1. L-Glutamate => 4-Aminobutanoate. Reaction R00261.
2. 4-Aminobutanoate <=> Succinate semialdehyde. 4-Aminobutanoate + 2-Oxoglutarate <=> Succinate semialdehyde + L-Glutamate (R01648, EC 2.6.1.19). Catalysed by 4-aminobutyrate aminotransferase / (S)-3-amino-2-methylpropionate transaminase / 5-aminovalerate transaminase: DLD99_23015; 5-aminovalerate/4-aminobutyrate aminotransferase: DLD99_00955.
3. Succinate semialdehyde => Succinate. Succinate semialdehyde + NAD+ + H2O <=> Succinate + NADH + H+ (R00713, EC 1.2.1.16, 1.2.1.24). Catalysed by succinate-semialdehyde dehydrogenase / glutarate-semialdehyde dehydrogenase: DLD99_00950, DLD99_16645; succinate-semialdehyde dehydrogenase: DLD99_16565. Alternatively: Succinate semialdehyde + NADP+ + H2O <=> Succinate + NADPH + H+ (R00714, EC 1.2.1.16, 1.2.1.79). Catalysed by succinate-semialdehyde dehydrogenase / glutarate-semialdehyde dehydrogenase: DLD99_00950, DLD99_16645; succinate-semialdehyde dehydrogenase: DLD99_16565.

## Reaction sequence 2 (genes listed for only part of it)
1. Acetyl-CoA <=> Acetoacetyl-CoA. 2 Acetyl-CoA <=> CoA + Acetoacetyl-CoA (R00238, EC 2.3.1.9). Catalysed by acetyl-CoA C-acetyltransferase: DLD99_03630, DLD99_09530, DLD99_11020, DLD99_15035.
2. Acetoacetyl-CoA + Acetyl-CoA => (S)-3-Hydroxy-3-methylglutaryl-CoA. Reaction R01978.
3. (S)-3-Hydroxy-3-methylglutaryl-CoA => Acetoacetate + Acetyl-CoA. (S)-3-Hydroxy-3-methylglutaryl-CoA <=> Acetyl-CoA + Acetoacetate (R01360, EC 4.1.3.4). Catalysed by hydroxymethylglutaryl-CoA lyase: DLD99_07320, DLD99_18265.
4. Acetoacetate <=> (R)-3-Hydroxybutanoate. (R)-3-Hydroxybutanoate + NAD+ <=> Acetoacetate + NADH + H+ (R01361, EC 1.1.1.30). Catalysed by 3-hydroxybutyrate dehydrogenase: DLD99_15535.
5. From the product of step 3: Acetoacetate => Acetone. Reaction R01366.

## Further reactions
- Acetoacetate <=> Acetoacetyl-CoA. Succinyl-CoA + Acetoacetate <=> Succinate + Acetoacetyl-CoA (R00410, EC 2.8.3.5). Catalysed by 3-oxoacid CoA-transferase subunit A: DLD99_11030; 3-oxoacid CoA-transferase subunit B: DLD99_11025.
- Acetoacetate => Acetoacetyl-CoA. ATP + Acetoacetate + CoA <=> AMP + Diphosphate + Acetoacetyl-CoA (R01357, EC 6.2.1.16). Catalysed by acetoacetyl-CoA synthetase: DLD99_15540.
- Succinate <=> Fumarate. Quinone + Succinate <=> Hydroquinone + Fumarate (R02164, EC 1.3.5.1). Catalysed by succinate dehydrogenase flavoprotein subunit: DLD99_08845; succinate dehydrogenase iron-sulfur subunit: sdhB (DLD99_08850); succinate dehydrogenase cytochrome b subunit: sdhC (DLD99_08835); succinate dehydrogenase membrane anchor subunit: sdhD (DLD99_08840).
- Pyruvate => (S)-2-Acetolactate. (S)-2-Acetolactate + CO2 <=> 2 Pyruvate (R00226, EC 2.2.1.6). Catalysed by acetolactate synthase I/II/III large subunit: DLD99_22590, DLD99_24360; acetolactate synthase I/III small subunit: DLD99_24355.
- Butanal => Butanoyl-CoA. Butanal + CoA + NAD+ <=> Butanoyl-CoA + NADH + H+ (R01172, EC 1.2.1.10, 1.2.1.87). Catalysed by acetaldehyde dehydrogenase: DLD99_14430, DLD99_14500; acetaldehyde/propanal dehydrogenase: DLD99_14745.
- Butanoyl-CoA => Crotonoyl-CoA. Butanoyl-CoA + FAD <=> FADH2 + Crotonoyl-CoA (R01175, EC 1.3.8.1). Catalysed by butyryl-CoA dehydrogenase: DLD99_15030.
- Crotonoyl-CoA <=> (S)-3-Hydroxybutanoyl-CoA. (S)-3-Hydroxybutanoyl-CoA <=> Crotonoyl-CoA + H2O (R03026, EC 4.2.1.17). Catalysed by enoyl-CoA hydratase: DLD99_15025; 3-hydroxyacyl-CoA dehydrogenase / enoyl-CoA hydratase / 3-hydroxybutyryl-CoA epimerase: DLD99_09535; 3-hydroxyacyl-CoA dehydrogenase / enoyl-CoA hydratase / 3-hydroxybutyryl-CoA epimerase / enoyl-CoA isomerase: fadB (DLD99_19375).
- (S)-3-Hydroxybutanoyl-CoA <=> Acetoacetyl-CoA. (S)-3-Hydroxybutanoyl-CoA + NAD+ <=> Acetoacetyl-CoA + NADH + H+ (R01975, EC 1.1.1.35). Catalysed by 3-hydroxyacyl-CoA dehydrogenase / enoyl-CoA hydratase / 3-hydroxybutyryl-CoA epimerase: DLD99_09535; 3-hydroxyacyl-CoA dehydrogenase / enoyl-CoA hydratase / 3-hydroxybutyryl-CoA epimerase / enoyl-CoA isomerase: fadB.
- (S)-3-Hydroxybutanoyl-CoA <=> (R)-3-Hydroxybutanoyl-CoA (R03276, EC 5.1.2.3). Catalysed by 3-hydroxyacyl-CoA dehydrogenase / enoyl-CoA hydratase / 3-hydroxybutyryl-CoA epimerase: DLD99_09535; 3-hydroxyacyl-CoA dehydrogenase / enoyl-CoA hydratase / 3-hydroxybutyryl-CoA epimerase / enoyl-CoA isomerase: fadB.
- (R)-3-Hydroxybutanoyl-CoA <=> Crotonoyl-CoA. (R)-3-Hydroxybutanoyl-CoA <=> Crotonoyl-CoA + H2O (R03027, EC 4.2.1.55). Catalysed by 3-hydroxybutyryl-CoA dehydratase: DLD99_21990.
- (R)-3-Hydroxybutanoyl-CoA <=> Poly-beta-hydroxybutyrate. n (R)-3-Hydroxybutanoyl-CoA <=> Poly-beta-hydroxybutyrate + n CoA (R04254, EC 2.3.1.304). Catalysed by poly[(R)-3-hydroxyalkanoate] polymerase subunit PhaC: DLD99_02260, DLD99_02270.
- 2-Hydroxyglutarate <=> 2-Hydroxyglutaryl-CoA. Acetyl-CoA + 2-Hydroxyglutarate <=> Acetate + 2-Hydroxyglutaryl-CoA (R04000, EC 2.8.3.12). Catalysed by glutaconate CoA-transferase, subunit A: DLD99_07080; glutaconate CoA-transferase, subunit B: DLD99_07085.
- Succinyl-CoA <=> Succinate. Succinyl-CoA + Acetate <=> Acetyl-CoA + Succinate (R10343, EC 2.8.3.18). Catalysed by succinyl-CoA:acetate CoA-transferase: DLD99_00580.

This pathway is Butanoate metabolism - Pseudomonas kribbensis.
KEGG pathway pke00650
Class: Metabolism > Carbohydrate metabolism
